Carbohydrate-active enzymes of one genome, by CAZy family (locus or protein name [GenBank protein]).
Glycoside Hydrolases (GH) in 47 proteins; GlycosylTransferases (GT) in 30 proteins; Polysaccharide Lyases (PL) in 2 proteins; Carbohydrate Esterases (CE) in 4 proteins; Auxiliary Activitys (AA) in 1 proteins; Carbohydrate-Binding Modules (CBM) in 17 proteins

GH1 (2): ACOMICROBIO_ LOCUS 2917 [CAE6930146.1]; ACOMICROBIO_ LOCUS 3745 [CAE6950994.1]
GH2 (1): ACOMICROBIO_ LOCUS 1526 [CAE6911505.1]
GH3 (2): ACOMICROBIO_ LOCUS 389 [CAE6885754.1]; ACOMICROBIO_ LOCUS 3630 [CAE6948256.1]
GH4 (1): ACOMICROBIO_ LOCUS 3615 [CAE6947866.1]
GH9 (1): ACOMICROBIO_FLGHMIGD_02201 [CAE6912759.1]
GH13 (5): ACOMICROBIO_ LOCUS 3837 [CAE6953255.1]; ACOMICROBIO_ LOCUS 3826 [CAE6952953.1]; ACOMICROBIO_ LOCUS 3634 (fragment) [CAE6948319.1]; ACOMICROBIO_ LOCUS 3836 [CAE6953230.1]; ACOMICROBIO_ LOCUS 3633 (fragment) [CAE6948304.1]
GH16 (1): ACOMICROBIO_ LOCUS 572 [CAE6889705.1]
GH18 (1): ACOMICROBIO_ LOCUS 3141 [CAE6935656.1]
GH18+CBM5 (1): ACOMICROBIO_ LOCUS 2909 [CAE6929966.1]
GH20 (2): ACOMICROBIO_ LOCUS 550 [CAE6889261.1]; ACOMICROBIO_ LOCUS 1595 [CAE6912804.1]
GH23 (6): ACOMICROBIO_ LOCUS 398 [CAE6885926.1]; ACOMICROBIO_ LOCUS 393 [CAE6885837.1]; ACOMICROBIO_ LOCUS 489 [CAE6887913.1]; ACOMICROBIO_ LOCUS 3008 [CAE6932192.1]; ACOMICROBIO_ LOCUS 3806 [CAE6952376.1]; ACOMICROBIO_ LOCUS 1739 [CAE6915775.1]
GH23+CBM50+CBM50+CBM50 (1): ACOMICROBIO_ LOCUS 1456 [CAE6909955.1]
GH32 (1): ACOMICROBIO_ LOCUS 3619 [CAE6947976.1]
GH42 (1): ACOMICROBIO_ LOCUS 3163 [CAE6936216.1]
GH53 (3): ACOMICROBIO_ LOCUS 3155 [CAE6936078.1]; ACOMICROBIO_ LOCUS 3162 (fragment) [CAE6936199.1]; ACOMICROBIO_ LOCUS 3161 (fragment) [CAE6936189.1]
GH73 (1): ACOMICROBIO_ LOCUS 568 [CAE6889634.1]
GH77 (1): ACOMICROBIO_ LOCUS 3829 [CAE6953006.1]
GH94 (1): ACOMICROBIO_ LOCUS 1596 [CAE6912816.1]
GH102 (1): ACOMICROBIO_ LOCUS 1506 [CAE6911110.1]
GH103 (1): ACOMICROBIO_ LOCUS 634 [CAE6891071.1]
GH114 (2): ACOMICROBIO_FLGHMIGD_03921 [CAE6938822.1]; ACOMICROBIO_FLGHMIGD_01422 [CAE6900432.1]
GH166+CE21 (1): ACOMICROBIO_FLGHMIGD_03928 [CAE6938925.1]
GHnc (3): ACOMICROBIO_FLGHMIGD_02251 [CAE6913565.1]; ACOMICROBIO_LOCUS524 [CAE6888736.1]; ACOMICROBIO_FLGHMIGD_01022 (MltG) [CAE6893764.1]
GT1 (1): ACOMICROBIO_FLGHMIGD_00338 [CAE6882740.1]
GT2 (6): ACOMICROBIO_ LOCUS 139 [CAE6880252.1]; ACOMICROBIO_FLGHMIGD_00226 [CAE6880812.1]; ACOMICROBIO_ LOCUS 166 [CAE6880862.1]; ACOMICROBIO_ LOCUS 148 [CAE6880425.1]; ACOMICROBIO_ LOCUS 165 [CAE6880768.1]; ACOMICROBIO_ LOCUS 774 [CAE6894197.1]
GT4 (6): ACOMICROBIO_ LOCUS 137 (fragment) [CAE6880218.1]; ACOMICROBIO_ LOCUS 164 [CAE6880743.1]; ACOMICROBIO_ LOCUS 138 (fragment) [CAE6880235.1]; ACOMICROBIO_ LOCUS 3095 [CAE6934535.1]; ACOMICROBIO_ LOCUS 3268 [CAE6938860.1]; ACOMICROBIO_ LOCUS 3094 [CAE6934479.1]
GT5 (1): ACOMICROBIO_ LOCUS 1312 [CAE6906937.1]
GT9 (2): ACOMICROBIO_ LOCUS 140 [CAE6880265.1]; ACOMICROBIO_ LOCUS 150 [CAE6880462.1]
GT19 (1): ACOMICROBIO_ LOCUS 1463 [CAE6910093.1]
GT25 (2): ACOMICROBIO_FLGHMIGD_00207 (fragment) [CAE6880512.1]; ACOMICROBIO_ LOCUS 152 (fragment) [CAE6880494.1]
GT28 (1): ACOMICROBIO_ LOCUS 328 [CAE6884403.1]
GT30 (1): ACOMICROBIO_ LOCUS 149 [CAE6880445.1]
GT35 (1): ACOMICROBIO_ LOCUS 3830 [CAE6953026.1]
GT51 (3): ACOMICROBIO_ LOCUS 1605 [CAE6912968.1]; ACOMICROBIO_ LOCUS 3827 [CAE6952973.1]; ACOMICROBIO_ LOCUS 1823 [CAE6917595.1]
GT119 (2): ACOMICROBIO_LOCUS327 [CAE6884399.1]; ACOMICROBIO_LOCUS525 [CAE6888758.1]
GT121 (1): ACOMICROBIO_LOCUS154 (fragment) [CAE6880544.1]
GT122 (1): ACOMICROBIO_FLGHMIGD_00227 (fragment) [CAE6880830.1]
GTnc (1): ACOMICROBIO_ LOCUS 146 [CAE6880374.1]
PL10 (1): ACOMICROBIO_ LOCUS 3040 [CAE6932935.1]
PL22 (1): ACOMICROBIO_ LOCUS 2942 [CAE6930645.1]
CE4 (1): ACOMICROBIO_ LOCUS 1138 [CAE6902814.1]
CE9 (1): ACOMICROBIO_ LOCUS 598 [CAE6890332.1]
CE11 (1): ACOMICROBIO_ LOCUS 333 [CAE6884492.1]
AA10+CBM5 (1): ACOMICROBIO_FLGHMIGD_03434 [CAE6930704.1]
CBM5+CBM73+GH18 (1): ACOMICROBIO_ LOCUS 1483 [CAE6910626.1]
CBM5+GH18+CBM5 (1): ACOMICROBIO_ LOCUS 3419 [CAE6942412.1]
CBM5+GH19 (1): ACOMICROBIO_ LOCUS 449 [CAE6887107.1]
CBM34+GH13 (1): ACOMICROBIO_ LOCUS 733 [CAE6893339.1]
CBM41+CBM48+GH13 (1): ACOMICROBIO_ LOCUS 3835 [CAE6953203.1]
CBM48+GH13 (2): ACOMICROBIO_ LOCUS 3840 [CAE6953321.1]; ACOMICROBIO_ LOCUS 3828 [CAE6952989.1]
CBM50 (2): ACOMICROBIO_ LOCUS 1685 [CAE6914628.1]; ACOMICROBIO_ LOCUS 2009 [CAE6921901.1]
CBM50+CBM50+CBM50 (1): ACOMICROBIO_ LOCUS 1872 [CAE6918725.1]
CBM51 (1): ACOMICROBIO_ LOCUS 947 [CAE6898059.1]
CBM69 (1): ACOMICROBIO_ LOCUS 3838 [CAE6953277.1]

Together, these records describe Vibrio sp. B1FLJ16.